Pathway: Drug metabolism - cytochrome P450 - Ischnura elegans (blue-tailed damselfly)
KEGG pathway iel00982
Organism: Ischnura elegans (blue-tailed damselfly) (Eukaryotes > Animals > Insects > other Insecta)
Derived from the reference map by orthology, which does not show that the pathway is active here.
Class: Metabolism > Xenobiotics biodegradation and metabolism

Reactions:
  Morphine (BAN) => Morphine-3-glucuronide. Morphine + UDP-glucuronate <=> Morphine-3-glucuronide + UDP (R08262, EC 2.4.1.17). Catalysed by glucuronosyltransferase: 124155094, 124156535, 124168292, 124168428, 124157744.
  Morphine (BAN) => Morphine-6-glucuronide. Morphine + UDP-glucuronate <=> Morphine-6-glucuronide + UDP (R08263, EC 2.4.1.17). Catalysed by glucuronosyltransferase: 124155094, 124156535, 124168292, 124168428, 124157744.
  Codeine (USP) => Codeine-6-glucuronide. UDP-glucuronate + Codeine <=> UDP + Codeine-6-glucuronide (R08261, EC 2.4.1.17). Catalysed by glucuronosyltransferase: 124155094, 124156535, 124168292, 124168428, 124157744.
  Aldophosphamide => 4-Glutathionyl cyclophosphamide. Aldophosphamide + Glutathione <=> 4-Glutathionyl cyclophosphamide + H2O (R08280, EC 2.5.1.18). Catalysed by glutathione S-transferase: 124155893, 124166656, 124167022, GstT3 (124159263), 124159285, 124171345, 124161250, 124164049, 124164895; prostaglandin-H2 D-isomerase / glutathione transferase: LOC124168539 (124168539), LOC124160291 (124160291), LOC124160718 (124160718), LOC124160722 (124160722), 124160723, LOC124160724 (124160724), LOC124160725 (124160725), 124160726.
  Aldophosphamide => Alcophosphamide. Aldophosphamide + NADH + H+ <=> Alcophosphamide + NAD+ (R08281, EC 1.1.1.1). Catalysed by S-(hydroxymethyl)glutathione dehydrogenase / alcohol dehydrogenase: Fdh (124170948).
  Aldophosphamide => Carboxyphosphamide. Aldophosphamide + NAD+ + H2O <=> Carboxyphosphamide + NADH + H+ (R08282, EC 1.2.1.5). Catalysed by aldehyde dehydrogenase (NAD(P)+): Aldh-III (124157607).
  Aldophosphamide => Carboxyphosphamide. Aldophosphamide + NADP+ + H2O <=> Carboxyphosphamide + NADPH + H+ (R08283, EC 1.2.1.5). Catalysed by aldehyde dehydrogenase (NAD(P)+): Aldh-III.
  2-Phenyl-1,3-propanediol monocarbamate => 3-Carbamoyl-2-phenylpropionaldehyde. 2-Phenyl-1,3-propanediol monocarbamate + NAD+ <=> 3-Carbamoyl-2-phenylpropionaldehyde + NADH + H+ (R08306, EC 1.1.1.1). Catalysed by S-(hydroxymethyl)glutathione dehydrogenase / alcohol dehydrogenase: Fdh.
  3-Carbamoyl-2-phenylpropionaldehyde => 3-Carbamoyl-2-phenylpropionic acid. 3-Carbamoyl-2-phenylpropionaldehyde + NAD+ + H2O <=> 3-Carbamoyl-2-phenylpropionic acid + NADH + H+ (R08307, EC 1.2.1.5). Catalysed by aldehyde dehydrogenase (NAD(P)+): Aldh-III.
  4-Hydroxy-5-phenyltetrahydro-1,3-oxazin-2-one => 5-Phenyl-1,3-oxazinane-2,4-dione. 4-Hydroxy-5-phenyltetrahydro-1,3-oxazin-2-one + NAD+ <=> 5-Phenyl-1,3-oxazinane-2,4-dione + NADH + H+ (R08310, EC 1.1.1.1). Catalysed by S-(hydroxymethyl)glutathione dehydrogenase / alcohol dehydrogenase: Fdh.
  Didemethylcitalopram => Citalopram aldehyde. Didemethylcitalopram + H2O + Oxygen <=> Citalopram aldehyde + Ammonia + Hydrogen peroxide (R08348, EC 1.4.3.4). Catalysed by monoamine oxidase: 124160366.
  Demethylcitalopram => Citalopram aldehyde. Demethylcitalopram + Oxygen + H2O <=> Citalopram aldehyde + Methylamine + Hydrogen peroxide (R08347, EC 1.4.3.4). Catalysed by monoamine oxidase: 124160366.
  Citalopram (USP/INN) => Citalopram aldehyde. Citalopram + Oxygen + H2O <=> Citalopram aldehyde + Dimethylamine + Hydrogen peroxide (R08346, EC 1.4.3.4). Catalysed by monoamine oxidase: 124160366.
